L-methionine biosynthesis via de novo pathway in Colletotrichum sublineola

Class: Amino-acid biosynthesis. Proteins placed by automatic annotation (unreviewed entries).

Sub-pathway: L-homoserine from L-aspartate
Step 2 of 3: aspartate-semialdehyde dehydrogenase (EC 1.2.1.11). Genes: CSUB01_02057 (A0A066XHP3)
  L-aspartate 4-semialdehyde + phosphate + NADP(+) = 4-phospho-L-aspartate + NADPH + H(+) [RHEA:24284]
Step 3 of 3: homoserine dehydrogenase (EC 1.1.1.3). Genes: CSUB01_08230 (A0A066XPZ3)
  L-homoserine + NADP(+) = L-aspartate 4-semialdehyde + NADPH + H(+) [RHEA:15761]

Not placed at a step:
Other members. Genes: CSUB01_11038 (A0A066WVS2)
